Organism: Manihot esculenta
Source: MapMan bin assignment (MapMan store resource 540)

Genes assigned to this bin (1):
- LOC110622067 (cyclin-H1-1)

MapMan bin: RNA biosynthesis > RNA polymerase II-dependent transcription > transcription initiation > TFIIh basal transcription factor complex > CAK kinase module > regulatory component CYCH
Identifier: 15.3.3.5.2.3
Parent bin: RNA biosynthesis > RNA polymerase II-dependent transcription > transcription initiation > TFIIh basal transcription factor complex > CAK kinase module
